Pentose and glucuronate interconversions in Nocardia araoensis NBRC 100135
Subsystem of 1206722.4 (emmamglass/ProbioticsAndWomensHealth), a genome-scale metabolic model of Nocardia araoensis NBRC 100135. It holds 7 reactions and 20 genes.
The model file names no subsystems; reactions are grouped by the subsystem or pathway that their identifiers have in BiGG, VMH, KEGG or MetaCyc, so a group may be only a fragment of its pathway.
Identifiers like pvn:A7sIIA15_04810 are KEGG genes, often of other species, which seem to stand in for this genome's matching genes.

1. 2-Dehydro-3-deoxy-D-gluconate:NAD+ 5-oxidoreductase (rxn01124_c), EC 1.1.1.125, 1.1.1.127
   2-keto-3-deoxygluconate + NAD ⇌ 2,5-Diketo-3-deoxy-D-gluconate + NADH + H+  (cytosol)
   Genes: pvn:A7sIIA15_04810 or gme:Gmet_2206 or nfa:NFA_54300 or rrz:CS378_17295

2. 2,5-dioxopentanoate:NADP+ 5-oxidoreductase (rxn00196_c), EC 1.2.1.26, 1.2.1.3
   2,5-Dioxopentanoate + H2O + NADP ⇌ NADPH + 2-Oxoglutarate + 2 H+  (cytosol)
   Genes: noz:DMB37_00275 or nfr:ERS450000_00547 or noz:DMB37_19735 or sfi:SFUL_1909 or noz:DMB37_26655 or sld:T261_0279

3. GALU (rxn38117_c), EC 2.7.7.9
   UTP + Glucose-1-phosphate ⇌ PPi + UDP-glucose  (cytosol)
   Genes: dao:Desac_2149 or nfa:NFA_17780 or nbr:O3I_037460

4. L-ribulose-5-phosphate 4-epimerase (rxn04082_c), EC 5.1.3.4
   L-ribulose-5-phosphate ⇌ D-Xylulose5-phosphate  (cytosol)
   Genes: ksk:KSE_36840 or nad:NCTC11293_03658

5. Xylulokinase (rxn32122_c), EC 2.7.1.17
   D-Lyxulose + ATP ⇌ D-Xylulose5-phosphate + ADP + H+  (cytosol)
   Genes: noz:DMB37_39090 or mix:AB663_001673 or nbr:O3I_017410

6. 2,3-cis-polyol(DPN) dehydrogenase (C3-5) (rxn37675_c), EC 1.1.1.9
   Xylitol + NAD ⇌ NADH + H+ + D-Lyxulose  (cytosol)
   Genes: scya:EJ357_29835

7. D-Xylonate hydro-lyase (rxn01753_c), EC 4.2.1.82
   D-Xylonate → 2-Dehydro-3-deoxy-D-xylonate + H2O  (cytosol)
   Genes: ttr:Tter_1958

Genes: noz:DMB37_39090, mix:AB663_001673, nbr:O3I_017410, pvn:A7sIIA15_04810, gme:Gmet_2206, nfa:NFA_54300, rrz:CS378_17295, noz:DMB37_00275, nfr:ERS450000_00547, noz:DMB37_19735, sfi:SFUL_1909, noz:DMB37_26655, sld:T261_0279, dao:Desac_2149, nfa:NFA_17780, nbr:O3I_037460, ksk:KSE_36840, nad:NCTC11293_03658, scya:EJ357_29835, ttr:Tter_1958